Dimethylallyl diphosphate biosynthesis in Halanaerobium kushneri

Class: Isoprenoid biosynthesis. Proteins placed by automatic annotation (unreviewed entries).

Sub-pathway: dimethylallyl diphosphate from (2E)-4-hydroxy-3-methylbutenyl diphosphate
Step 1 of 1: 4-hydroxy-3-methylbut-2-enyl diphosphate reductase (EC 1.17.7.4). Genes: ispH (SAMN05421834_13520, A0A1N7BV46)
  isopentenyl diphosphate + 2 oxidized [2Fe-2S]-[ferredoxin] + H2O = (2E)-4-hydroxy-3-methylbut-2-enyl diphosphate + 2 reduced [2Fe-2S]-[ferredoxin] + 2 H(+) [RHEA:24488]
  dimethylallyl diphosphate + 2 oxidized [2Fe-2S]-[ferredoxin] + H2O = (2E)-4-hydroxy-3-methylbut-2-enyl diphosphate + 2 reduced [2Fe-2S]-[ferredoxin] + 2 H(+) [RHEA:24825]
